Organism: Carica papaya
Source: MapMan bin assignment (PLAZA 5.0)

Genes assigned to this bin (1):
- Cpa.g.sc99.38

MapMan bin: Phytohormone action > jasmonic acid > conjugation and degradation > SAM-dependent carboxyl methyltransferase
Identifier: 11.7.3.1
Parent bin: Phytohormone action > jasmonic acid > conjugation and degradation
